Organism: Citrus clementina
Source: MapMan bin assignment (PLAZA 5.0)

Component NQO6/PSST (1):
- LOC18037766 (NADH-quinone oxidoreductase subunit B 2)

Component NQO9/TYKY (1):
LOC18034396

MapMan bin: Cellular respiration > oxidative phosphorylation > NADH dehydrogenase complex > module Q (electron output)
Identifier: 2.4.1.2
Parent bin: Cellular respiration > oxidative phosphorylation > NADH dehydrogenase complex
Child terms with annotated genes: Cellular respiration > oxidative phosphorylation > NADH dehydrogenase complex > module Q (electron output) > component NQO6/PSST (1); Cellular respiration > oxidative phosphorylation > NADH dehydrogenase complex > module Q (electron output) > component NQO9/TYKY (1)
